Ribosome - Legionella waltersii
KEGG pathway lwa03010
Organism: Legionella waltersii (Prokaryotes > Bacteria > other Gammaproteobacteria > Legionella)
The steps and any description are KEGG's general ones. This genome's genes are matched to them by orthology.
Class: Genetic Information Processing > Translation

Genes
* SAMEA4504053_0627: 16S ribosomal RNA [K01977]
* SAMEA4504053_0900: 16S ribosomal RNA [K01977]
* SAMEA4504053_3254: 16S ribosomal RNA [K01977]
* SAMEA4504053_0629: 23S ribosomal RNA [K01980]
* SAMEA4504053_0902: 23S ribosomal RNA [K01980]
* SAMEA4504053_3252: 23S ribosomal RNA [K01980]
* SAMEA4504053_0630: 5S ribosomal RNA [K01985]
* SAMEA4504053_0903: 5S ribosomal RNA [K01985]
* SAMEA4504053_3251: 5S ribosomal RNA [K01985]
* rpsA (SAMEA4504053_1594): 30S ribosomal protein S1 [K02945]
* rpsB (SAMEA4504053_1629): 30S ribosomal protein S2 [K02967]
* rpsC (SAMEA4504053_0655): 30S ribosomal protein S3 [K02982]
* rpsD (SAMEA4504053_0672): 30S ribosomal protein S4 [K02986]
* rpsE (SAMEA4504053_0666): 30S ribosomal protein S5 [K02988]
* rpsF (SAMEA4504053_1820): rpsF 30S ribosomal protein S6 [K02990]
* rpsG (SAMEA4504053_0645): 30S ribosomal protein S7 [K02992]
* rpsH (SAMEA4504053_0663): 30S ribosomal protein S8 [K02994]
* rpsI (SAMEA4504053_3210): 30S ribosomal protein S9 [K02996]
* rpsJ (SAMEA4504053_0648): 30S ribosomal protein S10 [K02946]
* rpsK (SAMEA4504053_0671): 30S ribosomal protein S11 [K02948]
* rpsL (SAMEA4504053_0644): 30S ribosomal protein S12 [K02950]
* rpsM (SAMEA4504053_0670): 30S ribosomal protein S13 [K02952]
* rpsN (SAMEA4504053_0662): 30S ribosomal protein S14 [K02954]
* rpsO (SAMEA4504053_3269): 30S ribosomal protein S15 [K02956]
* rpsP (SAMEA4504053_0716): 30S ribosomal protein S16 [K02959]
* rpsQ (SAMEA4504053_0658): 30S ribosomal protein S17 [K02961]
* rpsR (SAMEA4504053_1819): 30S ribosomal protein S18 [K02963]
* rpsS (SAMEA4504053_0653): 30S ribosomal protein S19 [K02965]
* rpsT (SAMEA4504053_3133): 30S ribosomal protein S20 [K02968]
* rpsU (SAMEA4504053_2596): 30S ribosomal protein S21 [K02970]
* rplA (SAMEA4504053_0639): 50S ribosomal protein L1 [K02863]
* rplB (SAMEA4504053_0652): 50S ribosomal protein L2 [K02886]
* rplC (SAMEA4504053_0649): 50S ribosomal protein L3 [K02906]
* rplD (SAMEA4504053_0650): 50S ribosomal protein L4 [K02926]
* rplE (SAMEA4504053_0661): 50S ribosomal protein L5 [K02931]
* rplF (SAMEA4504053_0664): 50S ribosomal protein L6 [K02933]
* rpll (SAMEA4504053_1817): rplI 50S ribosomal protein L9 [K02939]
* rplJ (SAMEA4504053_0640): 50S ribosomal protein L10 [K02864]
* rplK (SAMEA4504053_0638): 50S ribosomal protein L11 [K02867]
* rplL (SAMEA4504053_0641): 50S ribosomal protein L7/L12 [K02935]
* rplM (SAMEA4504053_3211): 50S ribosomal protein L13 [K02871]
* rplN (SAMEA4504053_0659): 50S ribosomal protein L14 [K02874]
* rplO (SAMEA4504053_0668): 50S ribosomal protein L15 [K02876]
* rplP (SAMEA4504053_0656): 50S ribosomal protein L16 [K02878]
* rplQ (SAMEA4504053_0674): 50S ribosomal protein L17 [K02879]
* rplR (SAMEA4504053_0665): 50S ribosomal protein L18 [K02881]
* rplS (SAMEA4504053_0713): 50S ribosomal protein L19 [K02884]
* rplT (SAMEA4504053_3218): 50S ribosomal protein L20 [K02887]
* rplU (SAMEA4504053_3149): 50S ribosomal protein L21 [K02888]
* rplV (SAMEA4504053_0654): 50S ribosomal protein L22 [K02890]
* rplW (SAMEA4504053_0651): 50S ribosomal protein L23 [K02892]
* rplX (SAMEA4504053_0660): 50S ribosomal protein L24 [K02895]
* rplY (SAMEA4504053_3150): 50S ribosomal protein L25 [K02897]
* rpmA (SAMEA4504053_3148): 50S ribosomal protein L27 [K02899]
* rpmB (SAMEA4504053_0784): 50S ribosomal protein L28 [K02902]
* rpmC (SAMEA4504053_0657): 50S ribosomal protein L29 [K02904]
* rpmD (SAMEA4504053_0667): 50S ribosomal protein L30 [K02907]
* rpmE (SAMEA4504053_0985): 50S ribosomal protein L31 [K02909]
* rpmF (SAMEA4504053_1564): 50S ribosomal protein L32 [K02911]
* rpmG (SAMEA4504053_0783): 50S ribosomal protein L33 [K02913]
* rpmH (SAMEA4504053_3516): 50S ribosomal protein L34 [K02914]
* rpmI (SAMEA4504053_3219): 50S ribosomal protein L35 [K02916]
